TCA cycle in Nitrosomonas europaea ATCC 19718

Genome GCF_000009145.1 (Betaproteobacteria); 11 of 16 orthologous groups present.

- GltA, Citrate synthase (COG0372; EC 2.3.3.16): ALW85_RS12370 (WP_011112846.1, 427 aa)
- AcnA, Aconitase A (COG1048; EC 4.2.1.3): ALW85_RS05225 (WP_011111611.1, 948 aa)
- Icd, Isocitrate dehydrogenase (COG0538; EC 1.1.1.42): ALW85_RS09005 (WP_011112284.1, 415 aa)
- LeuB, Isocitrate dehydrogenase (COG0473; EC 1.1.1.42): ALW85_RS03595 (WP_011111309.1, 356 aa)
- SucA, 2-oxoglutarate dehydrogenase complex, dehydrogenase (E1) component (COG0567; EC 1.2.4.2): ALW85_RS12375 (WP_011112847.1, 952 aa)
- SucD, Succinyl-CoA synthetase, alpha subunit (COG0074; EC 6.2.1.5): ALW85_RS00275 (WP_011110703.1, 291 aa), ALW85_RS09440 (WP_011112359.1, 295 aa)
- SucC, Succinyl-CoA synthetase, beta subunit (COG0045; EC 6.2.1.5): ALW85_RS00270 (WP_011110702.1, 397 aa), ALW85_RS09435 (WP_011112358.1, 390 aa)
- SdhA, Succinate dehydrogenase, flavoprotein subunit (COG1053; EC 1.3.5.1): ALW85_RS05455 (WP_011111653.1, 587 aa)
- SdhB/FrdB, Succinate dehydrogenase, Fe-S protein subunit (COG0479; EC 1.3.5.1): ALW85_RS12360 (WP_011112844.1, 231 aa)
- FumC, Fumarase hydratase, class II (COG0114; EC 4.2.1.2): ALW85_RS11935 (WP_011112773.1, 462 aa)
- Mdh, Malate dehydrogenase (COG0039; EC 1.1.1.37): ALW85_RS04035 (WP_011111385.1, 327 aa)
Not found in this genome: AcnB (COG1049), IcdM (COG2838), TtdA (COG1951), FumA (COG1838), AllD (COG2055)
